Calhm5
Organism: Mus musculus (translated from human by orthology)
Evidence: text mining, prediction, high-throughput screens or automatic expansion of pathway diagrams; not curated as such by hand
Identifier: Q8R100
Protein name: Calcium homeostasis modulator protein 5

Text-mined or predicted regulation:
Transcription factors without a cited paper, each regulates transcription of Calhm5: Ctcf [ENCODE-proximal, PAZAR, DoRothEA confidence D]; Egr1 [PAZAR, DoRothEA confidence D]